Organism: Laribacter hongkongensis HLHK9. Proteins placed by automatic annotation (unreviewed entries).

Sub-pathway: xanthine from guanine
Step 1 of 1: guanine deaminase (EC 3.5.4.3). Genes: LHK_00151 (C1DA34)
  guanine + H2O + H(+) = xanthine + NH4(+) [RHEA:14665]

Pathway: guanine degradation (purine metabolism) in Laribacter hongkongensis HLHK9.
